Pathway: Starch and sucrose metabolism - Marinobacter shengliensis
KEGG pathway mshe00500
Organism: Marinobacter shengliensis (Prokaryotes > Bacteria > other Gammaproteobacteria > Marinobacter)
Derived from the reference map by orthology, which does not show that the pathway is active here.
Class: Metabolism > Carbohydrate metabolism

[Glycogen biosynthesis, glucose-1P => glycogen/starch (module M00854, complete in this genome)]
Step 1: D-Glucose 1-phosphate => UDP-glucose. UTP + D-Glucose 1-phosphate <=> Diphosphate + UDP-glucose (R00289, EC 2.7.7.9). Catalysed by UTP--glucose-1-phosphate uridylyltransferase: galU (MAALD49_18000).
Step 2: UDP-glucose => Amylose. Reaction R00292. No gene is listed for this step.
Step 3: From the substrate of step 1: D-Glucose 1-phosphate => ADP-glucose. ATP + D-Glucose 1-phosphate <=> Diphosphate + ADP-glucose (R00948, EC 2.7.7.27). Catalysed by glucose-1-phosphate adenylyltransferase: glgC (MAALD49_20120).
Step 4: ADP-glucose => Amylose. ADP-glucose + Amylose <=> ADP + Amylose (R02421, EC 2.4.1.21). Catalysed by starch synthase: glgA (MAALD49_20100).
Step 5: Amylose <=> Starch (R02110, EC 2.4.1.18). Catalysed by 1,4-alpha-glucan branching enzyme: glgB (MAALD49_20110).

[Glycogen degradation, glycogen => glucose-6P (module M00855, complete in this genome)]
Step 1: Starch => D-Glucose 1-phosphate. Starch + Orthophosphate <=> Amylose + D-Glucose 1-phosphate (R02111, EC 2.4.1.1). Catalysed by glycogen phosphorylase: MAALD49_20090, MAALD49_20170; 4-alpha-glucanotransferase: malQ (MAALD49_20140); pullulanase: MAALD49_15870.
Step 2: D-Glucose 1-phosphate <=> D-Glucose 6-phosphate (R08639, EC 5.4.2.2). Catalysed by phosphomannomutase / phosphoglucomutase: MAALD49_35430.

[Further reactions]
- D-Glucose => D-Glucose 6-phosphate. ATP + D-Glucose <=> ADP + D-Glucose 6-phosphate (R00299, EC 2.7.1.2). Catalysed by glucokinase: glk (MAALD49_15960).
- D-Glucose 6-phosphate <=> D-Fructose 6-phosphate (R00771, EC 5.3.1.9). Catalysed by glucose-6-phosphate isomerase: pgi (MAALD49_06430).
- Starch <=> Dextrin + Maltose (R02112, EC 3.2.1.1). Catalysed by alpha-amylase: MAALD49_00070, malS (MAALD49_15990).
- Maltose => D-Glucose. Maltose + H2O <=> 2 D-Glucose (R00028, EC 3.2.1.20). Catalysed by alpha-glucosidase: algA (MAALD49_16040).
- Maltose => D-Glucose + Amylose. Amylose + n D-Glucose <=> n Maltose (R05196, EC 2.4.1.25). Catalysed by 4-alpha-glucanotransferase: malQ.
- Maltodextrin => Maltose. Maltodextrin + H2O <=> Maltose (R11262, EC 3.2.1.1). Catalysed by alpha-amylase: MAALD49_00070, malS.
- Sucrose => D-Glucose + D-Fructose. Sucrose + H2O <=> D-Fructose + D-Glucose (R00801, EC 3.2.1.20). Catalysed by alpha-glucosidase: algA.
- D-Fructose => D-Fructose 6-phosphate. ATP + D-Fructose <=> ADP + D-Fructose 6-phosphate (R00760, EC 2.7.1.4). Catalysed by fructokinase: MAALD49_17870.
- Sucrose <=> D-Fructose + D-Glucose 1-phosphate. Sucrose + Orthophosphate <=> D-Fructose + D-Glucose 1-phosphate (R00803, EC 2.4.1.7). Catalysed by sucrose phosphorylase: MAALD49_25230.

[Compounds on the reference map, across all species]
UDP-glucose; D-Glucose; D-Fructose 6-phosphate; Sucrose; D-Glucose 6-phosphate; D-Fructose; D-Glucose 1-phosphate; Cellobiose; Maltose; Isomaltose; Starch; Dextran; GDP-glucose; ADP-glucose; CDP-glucose; beta-D-Glucose 1-phosphate; alpha,alpha'-Trehalose 6-phosphate; Amylose; Dextrin; Cellulose; beta-D-Glucoside; 1,3-beta-D-Glucan; Cyclomaltodextrin; alpha,alpha-Trehalose; alpha-D-Glucose 1,6-bisphosphate; Levanbiose; Cellodextrin; Maltodextrin; Sucrose 6'-phosphate; Maltose 6'-phosphate; (2,1-beta-D-Fructosyl)n; 6-Phospho-beta-D-glucosyl-(1,4)-D-glucose; 3-Ketosucrose; Levan; 1-alpha-D-[(1->4)-alpha-D-Glucosyl](n-1)-alpha-D-glucopyranoside; Sucrose 6-phosphate; alpha-Maltose 1-phosphate

[Modules complete in this genome]
- Glycogen degradation, glycogen => glucose-6P (M00855)
- Glycogen biosynthesis, glucose-1P => glycogen/starch (M00854)

[Related pathways]
- Glycolysis / Gluconeogenesis; Amino sugar and nucleotide sugar metabolism
